Pathway: Pyruvate metabolism - Amycolatopsis methanolica
KEGG pathway amq00620
Organism: Amycolatopsis methanolica (Prokaryotes > Bacteria > Actinomycetota > Amycolatopsis)
Derived from the reference map by orthology, which does not show that the pathway is active here.
Class: Metabolism > Carbohydrate metabolism

Pyruvate oxidation, pyruvate => acetyl-CoA (module M00307, complete in this genome)
1) Pyruvate + Thiamin diphosphate => 2-(alpha-Hydroxyethyl)thiamine diphosphate. Pyruvate + Thiamin diphosphate <=> 2-(alpha-Hydroxyethyl)thiamine diphosphate + CO2 (R00014, EC 1.2.4.1). Catalysed by pyruvate dehydrogenase E1 component: aceE (AMETH_2324), aceE (AMETH_5177).
2) 2-(alpha-Hydroxyethyl)thiamine diphosphate + Enzyme N6-(lipoyl)lysine <=> [Dihydrolipoyllysine-residue acetyltransferase] S-acetyldihydrolipoyllysine + Thiamin diphosphate (R03270, EC 1.2.4.1). Catalysed by pyruvate dehydrogenase E1 component: aceE.
3) [Dihydrolipoyllysine-residue acetyltransferase] S-acetyldihydrolipoyllysine <=> Acetyl-CoA + Enzyme N6-(dihydrolipoyl)lysine. Acetyl-CoA + Enzyme N6-(dihydrolipoyl)lysine <=> CoA + [Dihydrolipoyllysine-residue acetyltransferase] S-acetyldihydrolipoyllysine (R02569, EC 2.3.1.12). Catalysed by pyruvate dehydrogenase E2 component (dihydrolipoyllysine-residue acetyltransferase): pdhC (AMETH_2385), sucB (AMETH_5143).
Alternative to steps 1-3: Pyruvate => Acetyl-CoA. Pyruvate + CoA + NAD+ <=> Acetyl-CoA + CO2 + NADH + H+ (R00209, EC 1.2.1.104). Catalysed by pyruvate dehydrogenase E1 component: aceE; dihydrolipoyl dehydrogenase: pdhD (AMETH_5332), pdhD (AMETH_5142); pyruvate dehydrogenase E2 component (dihydrolipoyllysine-residue acetyltransferase): pdhC, sucB. Alternatively: 2 Reduced ferredoxin + Acetyl-CoA + CO2 + 2 H+ <=> 2 Oxidized ferredoxin + Pyruvate + CoA (R01196, EC 1.2.7.11). Catalysed by 2-oxoglutarate/2-oxoacid ferredoxin oxidoreductase subunit alpha: korA (AMETH_0502); 2-oxoglutarate/2-oxoacid ferredoxin oxidoreductase subunit beta: korB (AMETH_0501).
4) Enzyme N6-(dihydrolipoyl)lysine <=> Enzyme N6-(lipoyl)lysine. Enzyme N6-(dihydrolipoyl)lysine + NAD+ <=> Enzyme N6-(lipoyl)lysine + NADH + H+ (R07618, EC 1.8.1.4). Catalysed by dihydrolipoyl dehydrogenase: pdhD.

Further reactions
Acetyl phosphate <=> Acetate. ATP + Acetate <=> ADP + Acetyl phosphate (R00315, EC 2.7.2.1). Catalysed by acetate kinase: ackA (AMETH_3046).
Oxaloacetate <=> (S)-Malate. (S)-Malate + NAD+ <=> Oxaloacetate + NADH + H+ (R00342, EC 1.1.1.37). Catalysed by malate dehydrogenase: mdh (AMETH_3421).
Phosphoenolpyruvate => Pyruvate. ATP + Pyruvate <=> ADP + Phosphoenolpyruvate (R00200, EC 2.7.1.40). Catalysed by pyruvate kinase: pyk (AMETH_4892).
Acetyl phosphate => Acetate. Acetyl phosphate + H2O <=> Acetate + Orthophosphate (R00317, EC 3.6.1.7). Catalysed by acylphosphatase: acyP (AMETH_1578).
Acetate <=> Acetyl-CoA. ATP + Acetate + CoA <=> ADP + Acetyl-CoA + Orthophosphate (R00229, EC 6.2.1.13). Catalysed by acetate---CoA ligase (ADP-forming): acdA2 (AMETH_3627).
Acetate <=> Acetyl adenylate. ATP + Acetate <=> Diphosphate + Acetyl adenylate (R00316, EC 6.2.1.1). Catalysed by acetyl-CoA synthetase: acs (AMETH_2995), AMETH_3092, acs (AMETH_0207), acs (AMETH_2249), acs (AMETH_6617), acs (AMETH_5581).
Acetyl adenylate <=> Acetyl-CoA. Acetyl adenylate + CoA <=> AMP + Acetyl-CoA (R00236, EC 6.2.1.1). Catalysed by acetyl-CoA synthetase: acs, AMETH_3092.
Acetyl-CoA => Acetoacetyl-CoA. 2 Acetyl-CoA <=> CoA + Acetoacetyl-CoA (R00238, EC 2.3.1.16, 2.3.1.9). Catalysed by acetyl-CoA C-acetyltransferase: fadA (AMETH_4462), fadA (AMETH_3756), AMETH_3172, fadA (AMETH_2792), catF (AMETH_4504), AMETH_3225, atoB (AMETH_4819), atoB (AMETH_4823), atoB (AMETH_5717), atoB (AMETH_4553), atoB (AMETH_5892), atoB (AMETH_5548), atoB (AMETH_6959).
Acetyl-CoA => (S)-Malate. (S)-Malate + CoA <=> Acetyl-CoA + H2O + Glyoxylate (R00472, EC 2.3.3.9). Catalysed by malate synthase: aceB (AMETH_1591), aceB (AMETH_1448).
(S)-Malate <=> Pyruvate. (S)-Malate + NAD+ <=> Pyruvate + CO2 + NADH + H+ (R00214, EC 1.1.1.38). Catalysed by malate dehydrogenase (oxaloacetate-decarboxylating): sfcA (AMETH_5763), sfcA (AMETH_6398).
Pyruvate => Oxaloacetate. ATP + Pyruvate + HCO3- <=> ADP + Orthophosphate + Oxaloacetate (R00344, EC 6.4.1.1). Catalysed by pyruvate carboxylase: pyc (AMETH_1552).
Pyruvate => Acetate. Pyruvate + Ubiquinone + H2O <=> Acetate + Ubiquinol + CO2 (R03145, EC 1.2.5.1). Catalysed by pyruvate dehydrogenase (quinone): poxB (AMETH_0314), poxB (AMETH_5210).
Acetyl-CoA => Malonyl-CoA. ATP + Acetyl-CoA + HCO3- <=> ADP + Orthophosphate + Malonyl-CoA (R00742, EC 6.4.1.2). Catalysed by acetyl-CoA/propionyl-CoA/long-chain acyl-CoA carboxylase, biotin carboxylase, biotin carboxyl carrier protein: AMETH_0868.
Acetyl-CoA => alpha-Isopropylmalate. alpha-Isopropylmalate + CoA <=> Acetyl-CoA + 3-Methyl-2-oxobutanoic acid + H2O (R01213, EC 2.3.3.13). Catalysed by 2-isopropylmalate synthase: leuA (AMETH_1513), leuA (AMETH_6673).
Phosphoenolpyruvate => Pyruvate. Nucleoside triphosphate + Pyruvate <=> NDP + Phosphoenolpyruvate (R02320, EC 2.7.1.40). Catalysed by pyruvate kinase: pyk.
Oxaloacetate <=> Phosphoenolpyruvate. GTP + Oxaloacetate <=> GDP + Phosphoenolpyruvate + CO2 (R00431, EC 4.1.1.32). Catalysed by phosphoenolpyruvate carboxykinase (GTP): pckA (AMETH_6972).
Oxaloacetate <=> Phosphoenolpyruvate. ITP + Oxaloacetate <=> IDP + Phosphoenolpyruvate + CO2 (R00726, EC 4.1.1.32). Catalysed by phosphoenolpyruvate carboxykinase (GTP): pckA.
(S)-Malate <=> Fumarate. (S)-Malate <=> Fumarate + H2O (R01082, EC 4.2.1.2). Catalysed by fumarate hydratase, class I: fumB (AMETH_4807); fumarate hydratase, class II: fumC (AMETH_5855).
(S)-Lactate => Pyruvate. (S)-Lactate + 2 Ferricytochrome c <=> Pyruvate + 2 Ferrocytochrome c + 2 H+ (R00196, EC 1.1.2.3). Catalysed by L-lactate dehydrogenase (cytochrome): lldD (AMETH_5178).
(S)-Lactate => Acetate. (S)-Lactate + Oxygen <=> Acetate + CO2 + H2O (R00319, EC 1.13.12.4). Catalysed by lactate 2-monooxygenase: AMETH_5351.
Acetaldehyde <=> Acetyl-CoA. Acetaldehyde + CoA + NAD+ <=> Acetyl-CoA + NADH + H+ (R00228, EC 1.2.1.10). Catalysed by acetaldehyde dehydrogenase: mhpF (AMETH_2975).
Acetaldehyde <=> Acetate. Acetaldehyde + NAD+ + H2O <=> Acetate + NADH + H+ (R00710, EC 1.2.1.3). Catalysed by aldehyde dehydrogenase (NAD+): AMETH_0838, feaB (AMETH_3996), AMETH_4563, AMETH_3175, AMETH_3196, betB (AMETH_3200), AMETH_4960.
Acetaldehyde <=> Acetate. Acetaldehyde + NADP+ + H2O <=> Acetate + NADPH + H+ (R00711, EC 1.2.1.-). Catalysed by aldehyde dehydrogenase: thcA (AMETH_5920), thcA (AMETH_5579).
Ethanol <=> Acetaldehyde. Ethanol + NAD+ <=> Acetaldehyde + NADH + H+ (R00754, EC 1.1.1.1). Catalysed by S-(hydroxymethyl)glutathione dehydrogenase / alcohol dehydrogenase: AMETH_1105; alcohol dehydrogenase, propanol-preferring: adh (AMETH_3390), AMETH_4585, AMETH_3880.
(R)-S-Lactoylglutathione => (R)-Lactate. (R)-S-Lactoylglutathione + H2O <=> Glutathione + (R)-Lactate (R01736, EC 3.1.2.6). Catalysed by hydroxyacylglutathione hydrolase: AMETH_2882, AMETH_3656.
Ethanol <=> Acetaldehyde. Ethanol + 2 Ferricytochrome c <=> 2 Ferrocytochrome c + Acetaldehyde + 2 H+ (R05198, EC 1.1.2.8). Catalysed by alcohol dehydrogenase (cytochrome c): exaA (AMETH_4524).

Modules complete in this genome
Pyruvate oxidation, pyruvate => acetyl-CoA (M00307)
